# Selenocompound metabolism - Mycolicibacterium mucogenicum
KEGG pathway mmuc00450
Organism: Mycolicibacterium mucogenicum (Prokaryotes > Bacteria > Actinomycetota > Mycolicibacterium)
Derived from the reference map by orthology, which does not show that the pathway is active here.
Only part of this genome's gene assignments is listed here.
Class: Metabolism > Metabolism of other amino acids

Reactions
- Selenate => Adenylyl selenate. ATP + Selenate <=> Diphosphate + Adenylyl selenate (R04929, EC 2.7.7.4). Catalysed by bifunctional enzyme CysN/CysC: cysC (C1S78_001700), cysN (C1S78_006630); sulfate adenylyltransferase subunit 2: cysD (C1S78_001705), cysD (C1S78_006625).
- L-Selenocysteine => L-Selenocystathionine. O-Phosphorylhomoserine + L-Selenocysteine <=> L-Selenocystathionine + Orthophosphate (R04944, EC 2.5.1.48). Catalysed by cystathionine gamma-synthase: C1S78_005210.
- Selenohomocysteine => L-Selenomethionine. Selenohomocysteine + 5-Methyltetrahydropteroyltri-L-glutamate <=> L-Selenomethionine + Tetrahydropteroyltri-L-glutamate (R09365, EC 2.1.1.13, 2.1.1.14). Catalysed by 5-methyltetrahydrofolate--homocysteine methyltransferase: metH (C1S78_010140); 5-methyltetrahydropteroyltriglutamate--homocysteine methyltransferase: metE (C1S78_025895).
- L-Selenomethionine => Selenomethionyl-tRNA(Met). ATP + L-Selenomethionine + tRNA(Met) <=> AMP + Diphosphate + Selenomethionyl-tRNA(Met) (R04773, EC 6.1.1.10). Catalysed by methionyl-tRNA synthetase: C1S78_004650.
- L-Selenocysteine => L-Selenocystathionine. O-Succinyl-L-homoserine + L-Selenocysteine <=> L-Selenocystathionine + Succinate (R04946, EC 2.5.1.48). Catalysed by cystathionine gamma-synthase: C1S78_005210.
- Selenate => Selenite. Selenite + H2O + Ferricytochrome c <=> Selenate + Ferrocytochrome c (R07229, EC 1.97.1.9). Catalysed by putative selenate reductase molybdopterin-binding subunit: C1S78_010095.
